EMBL GEMs Isosphaera pallida ATCC 43644: Aromatic Compounds Degradation, B Ketoadipate pathway
Organism: Isosphaera pallida ATCC 43644
5 reactions and 3 genes.
The model file names no subsystems; reactions are grouped by the subsystem or pathway that their identifiers have in BiGG, VMH, KEGG or MetaCyc, so a group may be only a fragment of its pathway.

1. Dehydroshikimate dehydratase, EC 4.2.1.118
   3-Dehydroshikimate -> H2O + 3,4-Dihydroxybenzoate  (cytosol)
   Genes: WP_013566110.1

2. Protocatechuate 3 4 dioxygenase, EC 1.13.11.3
   O2 + 3,4-Dihydroxybenzoate -> 2 H+ + Cis,cis-Butadiene-1,2,4-tricarboxylate  (cytosol)

3. MUCCY kt, EC 5.5.1.2
   H+ + Cis,cis-Butadiene-1,2,4-tricarboxylate -> 4-Carboxymuconolactone  (cytosol)

4. 3-oxoadipate enol-lactone hydrolase, EC 3.1.1.24
   H2O + 5-Oxo-4,5-dihydrofuran-2-acetate -> H+ + 3-Oxoadipate  (cytosol)
   Genes: WP_013562952.1 or WP_013566140.1

5. 3-oxoadipate CoA-transferase, EC 2.8.3.6
   Succinyl-CoA + 3-Oxoadipate -> 3-Oxoadipyl-CoA + Succinate  (cytosol)